Pathway: Terpenoid backbone biosynthesis - Flammeovirga pectinis
KEGG pathway fll00900
Organism: Flammeovirga pectinis (Prokaryotes > Bacteria > Bacteroidota > Flammeovirga)
Genes are placed on KEGG's reference pathway by orthology. The organism may not use every step.
Only part of this genome's gene assignments is listed here.
Class: Metabolism > Metabolism of terpenoids and polyketides

Reactions
Acetyl-CoA <=> Acetoacetyl-CoA. 2 Acetyl-CoA <=> CoA + Acetoacetyl-CoA (R00238, EC 2.3.1.9). Catalysed by acetyl-CoA C-acetyltransferase: EI427_09640.
Isopentenyl diphosphate <=> Dimethylallyl diphosphate (R01123, EC 5.3.3.2). Catalysed by isopentenyl-diphosphate Delta-isomerase: EI427_04940.
D-Glyceraldehyde 3-phosphate + Pyruvate <=> 1-Deoxy-D-xylulose 5-phosphate. Pyruvate + D-Glyceraldehyde 3-phosphate <=> 1-Deoxy-D-xylulose 5-phosphate + CO2 (R05636, EC 2.2.1.7). Catalysed by 1-deoxy-D-xylulose-5-phosphate synthase: EI427_16150.
2-C-Methyl-D-erythritol 2,4-cyclodiphosphate => 1-Hydroxy-2-methyl-2-butenyl 4-diphosphate. 2-C-Methyl-D-erythritol 2,4-cyclodiphosphate + 2 Reduced ferredoxin <=> 1-Hydroxy-2-methyl-2-butenyl 4-diphosphate + H2O + 2 Oxidized ferredoxin (R08689, EC 1.17.7.1). Catalysed by (E)-4-hydroxy-3-methylbut-2-enyl-diphosphate synthase: ispG (EI427_06085).
2-C-Methyl-D-erythritol 2,4-cyclodiphosphate => 1-Hydroxy-2-methyl-2-butenyl 4-diphosphate. 1-Hydroxy-2-methyl-2-butenyl 4-diphosphate + H2O + Oxidized flavodoxin <=> 2-C-Methyl-D-erythritol 2,4-cyclodiphosphate + Reduced flavodoxin (R10859, EC 1.17.7.3). Catalysed by (E)-4-hydroxy-3-methylbut-2-enyl-diphosphate synthase: ispG.
